Organism: Aquilegia oxysepala
Source: MapMan bin assignment (PLAZA 5.0)

Genes assigned to this bin (1):
- Aqoxy5G00804

MapMan bin: Protein biosynthesis > ribosome biogenesis > rRNA biosynthesis > ITS2 rRNA removal > rRNA processing factor (APUM24)
Identifier: 17.1.1.9.3
Parent bin: Protein biosynthesis > ribosome biogenesis > rRNA biosynthesis > ITS2 rRNA removal
